Organism: Mycolicibacterium phlei DSM 43239 = CCUG 21000. Proteins placed by automatic annotation (unreviewed entries).

Member: 3-(3-hydroxy-phenyl)propanoic acid hydroxylase (EC 1.14.13.127). Genes: mhpA (MPHL21000_12025, A0A5N5V2U9)
  3-(3-hydroxyphenyl)propanoate + NADH + O2 + H(+) = 3-(2,3-dihydroxyphenyl)propanoate + NAD(+) + H2O [RHEA:24785]
  (2E)-3-(3-hydroxyphenyl)prop-2-enoate + NADH + O2 + H(+) = (2E)-3-(2,3-dihydroxyphenyl)prop-2-enoate + NAD(+) + H2O [RHEA:27846]

Pathway: 3-phenylpropanoate degradation (aromatic compound metabolism) in Mycolicibacterium phlei DSM 43239 = CCUG 21000.
